Pathway: Ether lipid metabolism - Encephalitozoon hellem
KEGG pathway ehe00565
Organism: Encephalitozoon hellem (Eukaryotes > Fungi > Fungi incertae sedis > Microsporidia)
Projected from a reference pathway through KEGG orthologs, so not all of it need apply to this organism.
Class: Metabolism > Lipid metabolism

[Reactions]
O-1-Alk-1-enyl-2-acyl-sn-glycero-3-phosphoethanolamine <=> 1-Alkenyl-2-acylglycerol. O-1-Alk-1-enyl-2-acyl-sn-glycero-3-phosphoethanolamine + CMP <=> 1-Alkenyl-2-acylglycerol + CDP-ethanolamine (R07384, EC 2.7.8.1). Catalysed by ethanolaminephosphotransferase: EHEL_110490.
O-1-Alk-1-enyl-2-acyl-sn-glycero-3-phosphoethanolamine => 2-Acyl-1-(1-alkenyl)-sn-glycero-3-phosphate. O-1-Alk-1-enyl-2-acyl-sn-glycero-3-phosphoethanolamine + H2O <=> 2-Acyl-1-(1-alkenyl)-sn-glycero-3-phosphate + Ethanolamine (R07385, EC 3.1.4.4). Catalysed by phospholipase D1/2: EHEL_111060.
1-Alkyl-2-acylglycerol => 1-Alkyl-2-acylglycerophosphoethanolamine. CDP-ethanolamine + 1-Alkyl-2-acylglycerol <=> CMP + 1-Alkyl-2-acylglycerophosphoethanolamine (R06364, EC 2.7.8.1). Catalysed by ethanolaminephosphotransferase: EHEL_110490.
